Sec pathway in Candidatus Levybacteria bacterium

Genome GCA_016432345.1 (Other_Bacteria); 4 of 9 orthologous groups present.

- SecA, Preprotein translocase subunit SecA (COG0653): HYV37_01530 (QQG40985.1, 873 aa)
- SecG, Protein translocase subunit SecG (COG1314): HYV37_03555 (QQG40619.1, 70 aa)
- SecY, Preprotein translocase subunit SecY (COG0201): HYV37_01310 (QQG40944.1, 428 aa)
- YidC, Membrane protein insertase Oxa1/YidC/SpoIIIJ (COG0706): HYV37_00155 (QQG40732.1, 282 aa)
Not found in this genome: SecB (COG1952), SecE (COG0690), Srp (COG0541), FtsY (COG0552), Oxa1 (COG1422)
